A KEGG organism pathway
Organism: Macrococcus brunensis (Prokaryotes > Bacteria > Bacilli > Macrococcus)
Projected from a reference pathway through KEGG orthologs, so not all of it need apply to this organism.

Reactions:
1-Acyl-sn-glycerol 3-phosphate => Phosphatidate. Phosphatidate + CoA <=> 1-Acyl-sn-glycerol 3-phosphate + Acyl-CoA (R02241, EC 2.3.1.51). Catalysed by 1-acyl-sn-glycerol-3-phosphate acyltransferase: MGG13_06225, MGG13_07995.
Glycerol => sn-Glycerol 3-phosphate. ATP + Glycerol <=> ADP + sn-Glycerol 3-phosphate (R00847, EC 2.7.1.30). Catalysed by glycerol kinase: glpK (MGG13_05450).
Acyl phosphate + sn-Glycerol 3-phosphate => 1-Acyl-sn-glycerol 3-phosphate. Acyl phosphate + sn-Glycerol 3-phosphate <=> 1-Acyl-sn-glycerol 3-phosphate + Orthophosphate (R12241, EC 2.3.1.275). Catalysed by acyl phosphate:glycerol-3-phosphate acyltransferase: plsY (MGG13_05970).
1,2-Diacyl-sn-glycerol => Phosphatidate. ATP + 1,2-Diacyl-sn-glycerol <=> ADP + Phosphatidate (R02240, EC 2.7.1.107). Catalysed by diacylglycerol kinase (ATP): MGG13_09145.
1,2-Diacyl-sn-glycerol => 3-D-Glucosyl-1,2-diacylglycerol. UDP-glucose + 1,2-Diacyl-sn-glycerol <=> UDP + 3-D-Glucosyl-1,2-diacylglycerol (R02689, EC 2.4.1.315). Catalysed by processive 1,2-diacylglycerol beta-glucosyltransferase: MGG13_03910.
3-D-Glucosyl-1,2-diacylglycerol => Diglucosyldiacylglycerol. 3-D-Glucosyl-1,2-diacylglycerol + UDP-glucose <=> Diglucosyldiacylglycerol + UDP (R04377, EC 2.4.1.315). Catalysed by processive 1,2-diacylglycerol beta-glucosyltransferase: MGG13_03910.
Diglucosyldiacylglycerol => Glycerophosphoglycoglycerolipid. Phosphatidylglycerol + Diglucosyldiacylglycerol <=> 1,2-Diacyl-sn-glycerol + Glycerophosphoglycoglycerolipid (R05081, EC 2.7.8.20). Catalysed by lipoteichoic acid synthase: ltaS (MGG13_03040).
alpha-Kojibiosyldiacylglycerol => Glycerophosphoglycoglycerolipid. Phosphatidylglycerol + alpha-Kojibiosyldiacylglycerol <=> 1,2-Diacyl-sn-glycerol + Glycerophosphoglycoglycerolipid (R10849, EC 2.7.8.20). Catalysed by lipoteichoic acid synthase: ltaS.
D-Glyceraldehyde <=> D-Glycerate. D-Glyceraldehyde + NAD+ + H2O <=> D-Glycerate + NADH + H+ (R01752, EC 1.2.1.3). Catalysed by aldehyde dehydrogenase (NAD+): MGG13_04920.
D-Glycerate => 2-Phospho-D-glycerate. D-Glycerate + ATP <=> 2-Phospho-D-glycerate + ADP (R08572, EC 2.7.1.165). Catalysed by glycerate 2-kinase: MGG13_03165.
Acyl-[acyl-carrier protein] => Acyl phosphate. Acyl-[acyl-carrier protein] + Orthophosphate <=> Acyl phosphate + Acyl-carrier protein (R12240, EC 2.3.1.274). Catalysed by phosphate acyltransferase: plsX (MGG13_04865).

Name of this pathway: Glycerolipid metabolism - Macrococcus brunensis
KEGG pathway mbru00561
Class: Metabolism > Lipid metabolism
